Triacylglycerol biosynthesis in Chytriomyces confervae

Class: Glycerolipid metabolism. Proteins placed by automatic annotation (unreviewed entries).

Member: diacylglycerol O-acyltransferase (EC 2.3.1.20). Genes: CcCBS67573_g09902 (A0A507DN41), CcCBS67573_g09435 (A0A507DVF6), CcCBS67573_g09215 (A0A507E219), CcCBS67573_g09027 (A0A507E7Y9), CcCBS67573_g08980 (A0A507EBT0), CcCBS67573_g03264 (A0A507FGI2), CcCBS67573_g02061 (A0A507FM02)
  an acyl-CoA + a 1,2-diacyl-sn-glycerol = a triacyl-sn-glycerol + CoA [RHEA:10868]
Member: diacylglycerol O-acyltransferase (EC 2.3.1.20); long-chain-alcohol O-fatty-acyltransferase (EC 2.3.1.75). Genes: CcCBS67573_g07142 (A0A507EZ17), CcCBS67573_g05093 (A0A507FD21), CcCBS67573_g04416 (A0A507FG77)
  an acyl-CoA + a 1,2-diacyl-sn-glycerol = a triacyl-sn-glycerol + CoA [RHEA:10868]
  a long chain fatty alcohol + a fatty acyl-CoA = a long-chain alcohol wax ester + CoA [RHEA:38443]
